MapMan bin: Lipid metabolism > lipid trafficking > endoplasmic reticulum-plastid lipid transfer > lipid trafficking cofactor (TGD4)
Species: Pisum sativum
Database: MapMan bin assignment (PLAZA 5.0)
Identifier: 5.8.2.3
Parent bin: Lipid metabolism > lipid trafficking > endoplasmic reticulum-plastid lipid transfer

Genes assigned to this bin (1):
- Psat1g149840
